NP+001264083
Organism: Rattus norvegicus (translated from human by orthology)
Evidence: text mining, prediction, high-throughput screens or automatic expansion of pathway diagrams; not curated as such by hand
Identifier: NP_001264083

Text-mined or predicted regulation:
- Phosphorylation at Ser348 by Cdk2 [KEA; PMID 17570479]; Gsk3b [KEA; PMID 17570479]
- Phosphorylation at Ser350 by Cdk2 [KEA; PMID 17570479]; Gsk3b [KEA; PMID 17570479]
- Phosphorylation at Ser395 by Cdk2 [KEA; PMID 17570479]
- Phosphorylation at Ser772 by Cdc42bpa [KEA; PMID 17570479]
- Phosphorylation at Ser774 by Rps6ka3 [KEA; PMID 17570479]
- Phosphorylation at Ser776 by Prkcb [KEA; PMID 17570479]
- Phosphorylation at Thr840 by Cdk2 [KEA; PMID 17570479]
- Phosphorylation at Ser874 by Prkg1 [KEA; PMID 17570479]
- Phosphorylation at Thr876 by Cdk2 [KEA; PMID 17570479]
- Phosphorylation at Ser881 by Cdk2 [KEA; PMID 17570479]; Gsk3b [KEA; PMID 17570479]
- Phosphorylation at Ser887 by Cdk2 [KEA; PMID 17570479]; Gsk3b [KEA; PMID 17570479]
- Phosphorylation at Ser897 by Cdk2 [KEA; PMID 17570479]
- Phosphorylation at Ser925 by Prkg1 [KEA; PMID 17570479]
- Phosphorylation at Ser927 by Akt1 [KEA; PMID 17570479]; Cdk2 [KEA; PMID 17570479]; Gsk3b [KEA; PMID 17570479]; Rps6ka3 [KEA; PMID 17570479]
- Phosphorylation at Ser966 by Mapk3 [KEA; PMID 17570479]; Cdk2 [KEA; PMID 17570479]
- Phosphorylation at Thr975 by Cdk2 [KEA; PMID 17570479]
- Phosphorylation at Ser1040 by Cdk2 [KEA; PMID 17570479]; Gsk3b [KEA; PMID 17570479]
- Phosphorylation at Ser1050 by Cdk2 [KEA; PMID 17570479]; Gsk3b [KEA; PMID 17570479]
- Phosphorylation at Ser1070 by Srrm2 [REACH; PMID 30283027]; Akt1 [KEA; PMID 17570479]; Cdk2 [KEA; PMID 17570479]; Rps6ka3 [KEA; PMID 17570479]
- Phosphorylation at Ser1099 by Gsk3b [KEA; PMID 17570479]; A6JJR8 [KEA; PMID 17570479]
- Phosphorylation at Ser1177 by Prkg1 [KEA; PMID 17570479]
- Phosphorylation at Ser1286 by Csnk1e [KEA; PMID 17570479]
- Phosphorylation at Ser1380 by Akt1 [KEA; PMID 17570479]; Rps6ka3 [KEA; PMID 17570479]
- Phosphorylation at Ser1382 by Prkcb [KEA; PMID 17570479]
- Phosphorylation at Ser1403 by A6JJR8 [KEA; PMID 17570479]
- Phosphorylation at Thr1412 by Cdk2 [KEA; PMID 17570479]; Mapk8 [KEA; PMID 17570479]
- Phosphorylation at Thr1470 by A6JJR8 [KEA; PMID 17570479]
- Phosphorylation at Ser1575 by Rps6ka3 [KEA; PMID 17570479]
- Phosphorylation at Ser1686 by Cdk2 [KEA; PMID 17570479]; Gsk3b [KEA; PMID 17570479]; Mapk8 [KEA; PMID 17570479]
- Phosphorylation at Thr1803 by Akt1 [KEA; PMID 17570479]; Cdk2 [KEA; PMID 17570479]; Gsk3b [KEA; PMID 17570479]
- Phosphorylation at Thr1839 by Akt1 [KEA; PMID 17570479]; Cdk2 [KEA; PMID 17570479]; Gsk3b [KEA; PMID 17570479]; Mapk8 [KEA; PMID 17570479]
- Phosphorylation at Ser1918 by Akt1 [KEA; PMID 17570479]; Cdk2 [KEA; PMID 17570479]; Gsk3b [KEA; PMID 17570479]; Mapk8 [KEA; PMID 17570479]
- Phosphorylation at Ser2000 by Rps6ka3 [KEA; PMID 17570479]
- Phosphorylation at Ser2002 by Akt1 [KEA; PMID 17570479]; Cdk2 [KEA; PMID 17570479]; Gsk3b [KEA; PMID 17570479]; Rps6ka3 [KEA; PMID 17570479]
- Phosphorylation at Ser2027 by Cdk2 [KEA; PMID 17570479]; Gsk3b [KEA; PMID 17570479]; Mapk8 [KEA; PMID 17570479]
- Phosphorylation at Thr2048 by Akt1 [KEA; PMID 17570479]; Cdk2 [KEA; PMID 17570479]; Gsk3b [KEA; PMID 17570479]
- Phosphorylation at Thr2060 by Cdk2 [KEA; PMID 17570479]; Gsk3b [KEA; PMID 17570479]; D4A5V8 [KEA; PMID 17570479]
- Phosphorylation at Ser2228 by Cdk2 [KEA; PMID 17570479]; D4A5V8 [KEA; PMID 17570479]
- Phosphorylation at Ser2338 by Cdk2 [KEA; PMID 17570479]; Gsk3b [KEA; PMID 17570479]; D4A5V8 [KEA; PMID 17570479]
- Phosphorylation at Ser2354 by Cdk2 [KEA; PMID 17570479]; Gsk3b [KEA; PMID 17570479]
- Phosphorylation at Thr2365 by Akt1 [KEA; PMID 17570479]; Cdk2 [KEA; PMID 17570479]; Gsk3b [KEA; PMID 17570479]; D4A5V8 [KEA; PMID 17570479]
- Phosphorylation at Ser2384 by Cdk2 [KEA; PMID 17570479]; Gsk3b [KEA; PMID 17570479]
- Phosphorylation at Ser2407 by Cdk2 [KEA; PMID 17570479]; Gsk3b [KEA; PMID 17570479]; D4A5V8 [KEA; PMID 17570479]
- Phosphorylation at Ser2538 by Cdk2 [KEA; PMID 17570479]; Rps6ka3 [KEA; PMID 17570479]
- Phosphorylation at Ser2651 by Cdk2 [KEA; PMID 17570479]; Gsk3b [KEA; PMID 17570479]